Protein sumoylation in Striga asiatica

Class: Protein modification. Proteins placed by automatic annotation (unreviewed entries).

Other members. Genes: STAS_19904 (A0A5A7QDI5), STAS_27628 (A0A5A7QYZ1), STAS_35521 (A0A5A7RKM1)
